A KEGG organism pathway
Organism: Serratia plymuthica AS9 (Prokaryotes > Bacteria > Enterobacteria > Serratia)
Genes are placed on KEGG's reference pathway by orthology. The organism may not use every step.

Genes:
SerAS9_0234: DNA-directed RNA polymerase subunit beta [K03043; EC 2.7.7.6]
SerAS9_0235: DNA-directed RNA polymerase subunit beta' [K03046; EC 2.7.7.6]
SerAS9_4617: DNA-directed RNA polymerase subunit alpha [K03040; EC 2.7.7.6]
SerAS9_4954: DNA-directed RNA polymerase, omega subunit [K03060; EC 2.7.7.6]

The pathway described above: RNA polymerase - Serratia plymuthica AS9
KEGG pathway srr03020
Class: Genetic Information Processing > Transcription
